MapMan bin: Cell wall organisation > sporopollenin > biosynthesis > long-chain fatty acid hydroxylase
Species: Glycine max
Database: MapMan bin assignment (PLAZA 5.0)
Identifier: 21.8.1.8
Parent bin: Cell wall organisation > sporopollenin > biosynthesis

Genes assigned to this bin (1):
- LOC100787802 (cytochrome P450 704B1)
